# Selenocompound metabolism - Campylobacter fetus subsp. venerealis 84-112
KEGG pathway cfz00450
Organism: Campylobacter fetus subsp. venerealis 84-112 (Prokaryotes > Bacteria > Campylobacterota > Campylobacter)
The steps and any description are KEGG's general ones. This genome's genes are matched to them by orthology.
Class: Metabolism > Metabolism of other amino acids

Reactions:
  Hydrogen selenide => Selenophosphoric acid. ATP + Hydrogen selenide + H2O <=> AMP + Selenophosphoric acid + Orthophosphate (R03595, EC 2.7.9.3). Catalysed by selenide, water dikinase: CSG_4200.
  L-Seryl-tRNA(Sec) + Selenophosphoric acid => L-Selenocysteinyl-tRNA(Sec). L-Seryl-tRNA(Sec) + Selenophosphoric acid <=> L-Selenocysteinyl-tRNA(Sec) + Orthophosphate (R08219, EC 2.9.1.1). Catalysed by L-seryl-tRNA(Ser) seleniumtransferase: CSG_16820.
  Selenate => Adenylyl selenate. ATP + Selenate <=> Diphosphate + Adenylyl selenate (R04929, EC 2.7.7.4). Catalysed by sulfate adenylyltransferase: CSG_4870.
  Selenohomocysteine => L-Selenomethionine. Selenohomocysteine + 5-Methyltetrahydropteroyltri-L-glutamate <=> L-Selenomethionine + Tetrahydropteroyltri-L-glutamate (R09365, EC 2.1.1.14). Catalysed by 5-methyltetrahydropteroyltriglutamate--homocysteine methyltransferase: CSG_11120.
  L-Selenomethionine => Selenomethionyl-tRNA(Met). ATP + L-Selenomethionine + tRNA(Met) <=> AMP + Diphosphate + Selenomethionyl-tRNA(Met) (R04773, EC 6.1.1.10). Catalysed by methionyl-tRNA synthetase: CSG_11940.
  Selenite => Hydrogen selenide. Hydrogen selenide + 3 NADP+ + 3 H2O <=> Selenite + 3 NADPH + 5 H+ (R03596, EC 1.8.1.9). Catalysed by thioredoxin reductase (NADPH): CSG_3770, CSG_6630.
  Methylselenic acid => Methaneselenol. 2 NADPH + 2 H+ + Methylselenic acid <=> 2 NADP+ + 2 H2O + Methaneselenol (R09372, EC 1.8.1.9). Catalysed by thioredoxin reductase (NADPH): CSG_3770, CSG_6630.
